LPS lipid A biosynthesis in Dendrosporobacter quercicolus

Class: Bacterial outer membrane biogenesis. Proteins placed by automatic annotation (unreviewed entries).

Member: UDP-N-acetylglucosamine diphosphorylase (EC 2.7.7.23); glucosamine-1-phosphate N-acetyltransferase (EC 2.3.1.157). Genes: glmU (SAMN04488502_102265, A0A1G9QR13)
  N-acetyl-alpha-D-glucosamine 1-phosphate + UTP + H(+) = UDP-N-acetyl-alpha-D-glucosamine + diphosphate [RHEA:13509]
  alpha-D-glucosamine 1-phosphate + acetyl-CoA = N-acetyl-alpha-D-glucosamine 1-phosphate + CoA + H(+) [RHEA:13725]
Member: UDP-3-O-(3-hydroxymyristoyl)glucosamine N-acyltransferase (EC 2.3.1.191). Genes: lpxD (SAMN04488502_102422, A0A1G9R5X8)
  a UDP-3-O-[(3R)-3-hydroxyacyl]-alpha-D-glucosamine + a (3R)-hydroxyacyl-[ACP] = a UDP-2-N,3-O-bis[(3R)-3-hydroxyacyl]-alpha-D-glucosamine + holo-[ACP] + H(+) [RHEA:53836]
Member: lipid-A-disaccharide synthase (EC 2.4.1.182). Genes: lpxB (SAMN04488502_1086, A0A1G9WJT6)
  a lipid X + a UDP-2-N,3-O-bis[(3R)-3-hydroxyacyl]-alpha-D-glucosamine = a lipid A disaccharide + UDP + H(+) [RHEA:67828]
